EMBL GEMs Thermanaeromonas toyohensis ToBE: Lysine metabolism
Organism: Thermanaeromonas toyohensis ToBE
6 reactions and 3 genes.
The model file names no subsystems; reactions are grouped by the subsystem or pathway that their identifiers have in BiGG, VMH, KEGG or MetaCyc, so a group may be only a fragment of its pathway.

- L-Lysine + O2 -> CO2 + H+ + H2O + 5-Aminopentanamide in the cytosol. Lysine oxygenase (EC 1.13.12.2), no gene assigned.
- H2O + 5-Aminopentanamide -> 5-Aminopentanoate + Ammonia in the cytosol. APENTAMAH (EC 3.5.1.30), encoded by WP_084664382.1.
- 2-Oxoglutarate + 5-Aminopentanoate <-> L-Glutamate + 5-Oxopentanoate in the cytosol. 5-aminopentanoate:2-oxoglutarate aminotransferase (EC 2.6.1.48), no gene assigned.
- H2O + NAD+ + 5-Oxopentanoate -> 2 H+ + NADH + Glutarate in the cytosol. Glutarate-semialdehyde:NAD+ oxidoreductase (EC 1.2.1.20), encoded by WP_084667011.1.
- ATP + CoA + Glutarate -> ADP + Phosphate + Glutaryl-CoA in the cytosol. Glutaryl-CoA synthetase (EC 6.2.1.6), encoded by WP_084664413.1.
- FAD + H+ + Glutaryl-CoA -> Crotonoyl-CoA + CO2 + FADH2 in the cytosol. Glutaryl-CoA dehydrogenase (citosol) (EC 1.3.99.7), no gene assigned.

Genes: WP_084664382.1, WP_084664413.1, WP_084667011.1